# Solute transport > carrier-mediated transport > MFS superfamily > iron-regulated metal cation transporter (FPN)

Organism: Aegilops tauschii
Source: MapMan bin assignment (PLAZA 5.0)

Genes assigned to this bin (3):
- AET4Gv20555800
- AET4Gv20771800
- AET7Gv20905800

Identifier: 24.2.2.13
Parent bin: Solute transport > carrier-mediated transport > MFS superfamily
